Tricarboxylic acid cycle in Francisella uliginis

Class: Carbohydrate metabolism. Proteins placed by automatic annotation (unreviewed entries).

Sub-pathway: isocitrate from oxaloacetate
Step 1 of 2: citrate synthase (unknown stereospecificity) (EC 2.3.3.16); citrate (Si)-synthase (EC 2.3.3.1). Genes: F7310_09365 (A0A1L4BUM8)
  oxaloacetate + acetyl-CoA + H2O = citrate + CoA + H(+) [RHEA:16845]
Step 2 of 2: aconitate hydratase (EC 4.2.1.3); 2-methylisocitrate dehydratase (EC 4.2.1.99). Genes: F7310_09235 (A0A1L4BUL2)
  citrate = D-threo-isocitrate [RHEA:10336]
  (2S,3R)-3-hydroxybutane-1,2,3-tricarboxylate = 2-methyl-cis-aconitate + H2O [RHEA:17941]

Sub-pathway: succinate from succinyl-CoA (ligase route)
Step 1 of 1: succinate--CoA ligase (ADP-forming) (EC 6.2.1.5); succinate--CoA ligase (GDP-forming) (EC 6.2.1.4). Genes: sucD (F7310_03135, A0A1L4BRD7), sucC (F7310_03140, A0A1L4BRG0)
  succinate + ATP + CoA = succinyl-CoA + ADP + phosphate [RHEA:17661]
  GTP + succinate + CoA = succinyl-CoA + GDP + phosphate [RHEA:22120]

Sub-pathway: fumarate from succinate (eukaryal route)
Step 1 of 1: succinate dehydrogenase (EC 1.3.5.1). Genes: F7310_09350 (A0A1L4BUP4)
  a quinone + succinate = fumarate + a quinol [RHEA:40523]

Sub-pathway: (S)-malate from fumarate
Step 1 of 1: fumarate hydratase (EC 4.2.1.2). Genes: fumC (F7310_00445, A0A1L4BPZ6)
  (S)-malate = fumarate + H2O [RHEA:12460]

Not placed at a step:
Other members. Genes: F7310_09355 (A0A1L4BUN8)
